EMBL GEMs Thioclava nitratireducens 25B10 4: Transport, Inner Membrane
Organism: Thioclava nitratireducens 25B10 4
127 reactions and 93 genes.
The model file names no subsystems; reactions are grouped by the subsystem or pathway that their identifiers have in BiGG, VMH, KEGG or MetaCyc, so a group may be only a fragment of its pathway.

- 2-Acyl-sn-glycero-3-phosphoethanolamine (n-C18:0) [periplasm] → 2-Acyl-sn-glycero-3-phosphoethanolamine (n-C18:0) [cytosol]. 2-Acyl-sn-glycero-3-phosphoethanolamine (n-C18:0) transporter via facilitated diffusion (periplasm), no gene assigned.
- H+ [periplasm] + 2-Dehydro-D-gluconate [periplasm] → H+ [cytosol] + 2-Dehydro-D-gluconate [cytosol]. 2DHGLCNkt tpp, no gene assigned.
- H+ [periplasm] + 3-Methylbutanoic acid [periplasm] → H+ [cytosol] + 3-Methylbutanoic acid [cytosol]. H+/Isovalerate symport (periplasm), encoded by WP_075774061.1.
- Sodium [periplasm] + 3-Methylbutanoic acid [periplasm] → Sodium [cytosol] + 3-Methylbutanoic acid [cytosol]. Na+/Isovalerate symport (periplasm), encoded by WP_075774061.1.
- H+ [periplasm] + 4-Hydroxybenzaldehyde [periplasm] → H+ [cytosol] + 4-Hydroxybenzaldehyde [cytosol]. 4-hydroxybenzoaldehyde transport in via proton symport  (periplasm), no gene assigned.
- H+ [periplasm] + 4-Hydroxyphenylacetate [periplasm] → H+ [cytosol] + 4-Hydroxyphenylacetate [cytosol]. 4 hydroxyphenylacetate transport in via proton symport periplasm, encoded by WP_088721693.1.
- Acetate [periplasm] + H+ [periplasm] ⇌ Acetate [cytosol] + H+ [cytosol]. Acetate reversible transport via proton symport (periplasm), encoded by WP_075774061.1.
- Acetate [periplasm] + Sodium [periplasm] ⇌ Acetate [cytosol] + Sodium [cytosol]. Na+/Acetate symport (periplasm), encoded by WP_075774061.1.
- ATP [cytosol] + H2O [cytosol] + D-Alanyl-D-alanine [periplasm] → ADP [cytosol] + D-Alanyl-D-alanine [cytosol] + H+ [cytosol] + Phosphate [cytosol]. D-alanyl-D-alanine (DalaDala) transport via ABC system (periplasm), encoded by WP_075774989.1 and WP_075774990.1 and WP_075774991.1 and WP_075774992.1 and WP_075774993.1.
- ATP [cytosol] + H2O [cytosol] + L-Aspartate [periplasm] → ADP [cytosol] + L-Aspartate [cytosol] + H+ [cytosol] + Phosphate [cytosol]. L-aspartate transport via ABC system (periplasm) (EC 3.6.3.21), encoded by WP_075775956.1 and WP_075775957.1 and WP_075775958.1 and WP_075775959.1.
- ATP [cytosol] + H2O [cytosol] + Butanesulfonate [periplasm] → ADP [cytosol] + Butanesulfonate [cytosol] + H+ [cytosol] + Phosphate [cytosol]. Butanesulfonate transport via ABC system (periplasm), encoded by WP_075774703.1 and WP_075774704.1 and WP_075774705.1.
- Butyrate (n-C4:0) [periplasm] + H+ [periplasm] ⇌ Butyrate (n-C4:0) [cytosol] + H+ [cytosol]. Butyrate transport via proton symport, reversible (periplasm), encoded by WP_075774061.1.
- Butyrate (n-C4:0) [periplasm] + Sodium [periplasm] → Butyrate (n-C4:0) [cytosol] + Sodium [cytosol]. Butyrate transport via sodium symport (periplasm), encoded by WP_075774061.1.
- H+ [periplasm] + Benzaldehyde [periplasm] → H+ [cytosol] + Benzaldehyde [cytosol]. Benzaldehyde transport in via proton symport (periplasm), no gene assigned.
- ATP [cytosol] + H2O [cytosol] + Calcium [periplasm] → ADP [cytosol] + Calcium [cytosol] + H+ [cytosol] + Phosphate [cytosol]. Calcium transport via ABC system (periplasm) (EC 3.6.3.8), encoded by WP_075774666.1.
- Catechol [periplasm] ⇌ Catechol [cytosol]. Catechol transport via diffusion   periplasm, no gene assigned.
- ATP [cytosol] + H2O [cytosol] + Cys-Gly [periplasm] → ADP [cytosol] + Cys-Gly [cytosol] + H+ [cytosol] + Phosphate [cytosol]. L-Cysteinylglycine (Cys-Gly) transport via ABC system (periplasm), encoded by WP_075774989.1 and WP_075774990.1 and WP_075774991.1 and WP_075774992.1 and WP_075774993.1.
- ATP [cytosol] + H2O [cytosol] + Choline [periplasm] → ADP [cytosol] + Choline [cytosol] + H+ [cytosol] + Phosphate [cytosol]. Choline transport via ABC system (periplasm), encoded by WP_075774674.1 and WP_075774675.1 and WP_075774676.1 and WP_075774677.1.
- Choline [periplasm] + H+ [periplasm] → Choline [cytosol] + H+ [cytosol]. Choline transport via proton symport (periplasm), encoded by WP_075773860.1 or WP_075774866.1.
- CO2 [periplasm] ⇌ CO2 [cytosol]. CO2 transporter via diffusion (periplasm), spontaneous (no gene).
- L-Carnitine [periplasm] + H+ [periplasm] ⇌ L-Carnitine [cytosol] + H+ [cytosol]. L-carnitine outward transport (H+ antiport), encoded by WP_077701390.1.
- ATP [cytosol] + H2O [cytosol] + Crotonobetaine [periplasm] → ADP [cytosol] + Crotonobetaine [cytosol] + H+ [cytosol] + Phosphate [cytosol]. Crotonobetaine transport via ABC system (periplasm), no gene assigned.
- Crotonobetaine [periplasm] + H+ [periplasm] ⇌ Crotonobetaine [cytosol] + H+ [cytosol]. Cronobetaine outward transport (H+ antiport), encoded by WP_077701390.1.
- D-Alanine [periplasm] + H+ [periplasm] → D-Alanine [cytosol] + H+ [cytosol]. D-alanine transport in via proton symport (periplasm), no gene assigned.
- H+ [periplasm] + 1-deoxy-D-xylulose [periplasm] → 1-deoxy-D-xylulose [cytosol] + H+ [cytosol]. 1-deoxy-d-xyluose transport, no gene assigned.
- ATP [cytosol] + H2O [cytosol] + Ethanesulfonate [periplasm] → ADP [cytosol] + Ethanesulfonate [cytosol] + H+ [cytosol] + Phosphate [cytosol]. Ethanesulfonate transport via ABC system (periplasm), encoded by WP_075774703.1 and WP_075774704.1 and WP_075774705.1.
- Ethanol [periplasm] ⇌ Ethanol [cytosol]. Ethanol reversible transport via diffusion (periplasm), spontaneous (no gene).
- ATP [cytosol] + Coenzyme A [cytosol] + H+ [periplasm] + Isobutyrate [periplasm] → AMP [cytosol] + H+ [cytosol] + Diphosphate [cytosol] + Isobutyryl-CoA [cytosol]. Fatty-acid--CoA ligase (isobutanoate transport via vectoral Co-A coupling), no gene assigned.
- ATP [cytosol] + Enterochelin [cytosol] + H2O [cytosol] → ADP [cytosol] + H+ [cytosol] + Phosphate [cytosol] + Enterochelin [periplasm]. Enterochelin transport2 via ABC system periplasm, encoded by WP_075774791.1 or WP_088727706.1.
- ATP [cytosol] + H2O [cytosol] + Sn-Glycero-3-phosphocholine [periplasm] → ADP [cytosol] + Sn-Glycero-3-phosphocholine [cytosol] + H+ [cytosol] + Phosphate [cytosol]. Sn-glycerol-3-phosphocholine transport via ABC system (periplasm), encoded by (WP_075774142.1 and WP_075774143.1 and WP_075774144.1 and WP_075774334.1) or (WP_075774142.1 and WP_075774143.1 and WP_075774334.1 and WP_075776400.1).
- ATP [cytosol] + H2O [cytosol] + Sn-Glycero-3-phosphoethanolamine [periplasm] → ADP [cytosol] + Sn-Glycero-3-phosphoethanolamine [cytosol] + H+ [cytosol] + Phosphate [cytosol]. Sn-glycerol-3-phosphoethanolamine transport via ABC system (periplasm), encoded by (WP_075774142.1 and WP_075774143.1 and WP_075774144.1 and WP_075774334.1) or (WP_075774142.1 and WP_075774143.1 and WP_075774334.1 and WP_075776400.1).
- ATP [cytosol] + H2O [cytosol] + Glycerophosphoglycerol [periplasm] → ADP [cytosol] + Glycerophosphoglycerol [cytosol] + H+ [cytosol] + Phosphate [cytosol]. Sn-glycerol-3-phosphoglycerol transport via ABC system (periplasm), encoded by (WP_075774142.1 and WP_075774143.1 and WP_075774144.1 and WP_075774334.1) or (WP_075774142.1 and WP_075774143.1 and WP_075774334.1 and WP_075776400.1).
- ATP [cytosol] + H2O [cytosol] + Sn-Glycero-3-phospho-1-inositol [periplasm] → ADP [cytosol] + Sn-Glycero-3-phospho-1-inositol [cytosol] + H+ [cytosol] + Phosphate [cytosol]. Sn-glycerol-3-phosphoethanolamine transport via ABC system (periplasm), encoded by (WP_075774142.1 and WP_075774143.1 and WP_075774144.1 and WP_075774334.1) or (WP_075774142.1 and WP_075774143.1 and WP_075774334.1 and WP_075776400.1).
- ATP [cytosol] + H2O [cytosol] + Glycerophosphoserine [periplasm] → ADP [cytosol] + Glycerophosphoserine [cytosol] + H+ [cytosol] + Phosphate [cytosol]. Sn-glycerol-3-phosphoserine transport via ABC system (periplasm), encoded by (WP_075774142.1 and WP_075774143.1 and WP_075774144.1 and WP_075774334.1) or (WP_075774142.1 and WP_075774143.1 and WP_075774334.1 and WP_075776400.1).
- ATP [cytosol] + H2O [cytosol] + D-Glucose [periplasm] → ADP [cytosol] + D-Glucose [cytosol] + H+ [cytosol] + Phosphate [cytosol]. D-glucose transport via ABC system (periplasm) (EC 3.6.3.17), encoded by WP_075774236.1 and WP_075774689.1 and WP_075774690.1 and WP_077701197.1.
- ATP [cytosol] + H2O [cytosol] + L-Glutamate [periplasm] → ADP [cytosol] + L-Glutamate [cytosol] + H+ [cytosol] + Phosphate [cytosol]. L-glutamate transport via ABC system (periplasm) (EC 3.6.3.21), encoded by WP_075775956.1 and WP_075775957.1 and WP_075775958.1 and WP_075775959.1.
- ATP [cytosol] + H2O [cytosol] + Glycine betaine [periplasm] → ADP [cytosol] + Glycine betaine [cytosol] + H+ [cytosol] + Phosphate [cytosol]. Glycine betaine transport via ABC system (periplasm), encoded by (WP_075775540.1 and WP_075775542.1 and WP_075775543.1) or (WP_075774674.1 and WP_075774675.1 and WP_075774676.1 and WP_075774677.1).
- Glycine betaine [periplasm] + H+ [periplasm] → Glycine betaine [cytosol] + H+ [cytosol]. Glycine betaine transport via proton symport (periplasm), encoded by WP_077701390.1.
- ATP [cytosol] + H2O [cytosol] + Glycerol 2-phosphate [periplasm] → ADP [cytosol] + Glycerol 2-phosphate [cytosol] + H+ [cytosol] + Phosphate [cytosol]. Sn-Glycerol 2-phosphate transport via ABC system (periplasm), encoded by (WP_075774142.1 and WP_075774143.1 and WP_075774144.1 and WP_075774334.1) or (WP_075774142.1 and WP_075774143.1 and WP_075774334.1 and WP_075776400.1).
- ATP [cytosol] + H2O [cytosol] + Glycerol 3-phosphate [periplasm] → ADP [cytosol] + Glycerol 3-phosphate [cytosol] + H+ [cytosol] + Phosphate [cytosol]. Sn-Glycerol 3-phosphate transport via ABC system (periplasm) (EC 3.6.3.20), encoded by (WP_075774142.1 and WP_075774143.1 and WP_075774144.1 and WP_075774334.1) or (WP_075774142.1 and WP_075774143.1 and WP_075774334.1 and WP_075776400.1).
- Glycerol [cytosol] ⇌ Glycerol [periplasm]. Glycerol transport via channel (periplasm), spontaneous (no gene).
- H2O [periplasm] ⇌ H2O [cytosol]. H2O transport via diffusion (periplasm), spontaneous (no gene).
- Hydrogen sulfide [cytosol] → Hydrogen sulfide [periplasm]. H2s transport (periplasm), spontaneous (no gene).
- ATP [cytosol] + H2O [cytosol] + L-Histidine [periplasm] → ADP [cytosol] + H+ [cytosol] + L-Histidine [cytosol] + Phosphate [cytosol]. L-histidine transport via ABC system (periplasm) (EC 3.6.3.21), encoded by (WP_075774012.1 and WP_075774013.1) or (WP_075775956.1 and WP_075775957.1 and WP_075775958.1 and WP_075775959.1).
- ATP [cytosol] + H2O [cytosol] + L-Isoleucine [periplasm] → ADP [cytosol] + H+ [cytosol] + L-Isoleucine [cytosol] + Phosphate [cytosol]. L-isoleucine transport via ABC system (periplasm), encoded by (WP_075775956.1 and WP_075775957.1 and WP_075775958.1 and WP_075775959.1) or (WP_075775124.1 and WP_075775412.1 and WP_075777428.1 and WP_075777429.1 and WP_075777430.1).
- ATP [cytosol] + H2O [cytosol] + Isethionic acid [periplasm] → ADP [cytosol] + H+ [cytosol] + Isethionic acid [cytosol] + Phosphate [cytosol]. Isethionate transport via ABC system (periplasm), encoded by WP_075774703.1 and WP_075774704.1 and WP_075774705.1.
- ATP [cytosol] + H2O [cytosol] + KDO(2)-lipid IV(A) [cytosol] → ADP [cytosol] + H+ [cytosol] + Phosphate [cytosol] + KDO(2)-lipid IV(A) [periplasm]. KDO(2)-lipid IV A transport via ABC system (periplasm), encoded by WP_075774020.1.
- ATP [cytosol] + H2O [cytosol] + L-Leucine [periplasm] → ADP [cytosol] + H+ [cytosol] + L-Leucine [cytosol] + Phosphate [cytosol]. L-leucine transport via ABC system (periplasm), encoded by (WP_075775956.1 and WP_075775957.1 and WP_075775958.1 and WP_075775959.1) or (WP_075775124.1 and WP_075775412.1 and WP_075777428.1 and WP_075777429.1 and WP_075777430.1).
- Methanol [periplasm] ⇌ Methanol [cytosol]. Methanol reversible transport via diffusion (periplasm), spontaneous (no gene).
- ATP [cytosol] + H2O [cytosol] + L-Methionine [periplasm] → ADP [cytosol] + H+ [cytosol] + L-Methionine [cytosol] + Phosphate [cytosol]. L-methionine transport via ABC system (periplasm), encoded by WP_075775956.1 and WP_075775957.1 and WP_075775958.1 and WP_075775959.1.
- H+ [periplasm] + Mn2+ [periplasm] → H+ [cytosol] + Mn2+ [cytosol]. Manganese (Mn+2) transport in via proton symport (periplasm), encoded by WP_075774424.1.
- ATP [cytosol] + H2O [cytosol] + Methanesulfonate [periplasm] → ADP [cytosol] + H+ [cytosol] + Methanesulfonate [cytosol] + Phosphate [cytosol]. Methanesulfonate transport via ABC system (periplasm), encoded by WP_075774703.1 and WP_075774704.1 and WP_075774705.1.
- H+ [periplasm] + Nitrate [periplasm] → H+ [cytosol] + Nitrate [cytosol]. Nitrate transport in via proton symport (periplasm), encoded by WP_075777303.1.
- Formate [cytosol] + Oxalate [periplasm] ⇌ Oxalate [cytosol] + Formate [periplasm]. Oxalate:Formate antiporter (periplasm), encoded by WP_075777247.1.
- ATP [cytosol] + H2O [cytosol] + 1,2-didodecanoyl-sn-glycerol 3-phosphate [cytosol] → ADP [cytosol] + H+ [cytosol] + Phosphate [cytosol] + 1,2-didodecanoyl-sn-glycerol 3-phosphate [periplasm]. Phosphatidate transport via ABC system (n-C12:0, periplasm), encoded by WP_075774020.1.
- ATP [cytosol] + H2O [cytosol] + 1,2-ditetradecanoyl-sn-glycerol 3-phosphate [cytosol] → ADP [cytosol] + H+ [cytosol] + Phosphate [cytosol] + 1,2-ditetradecanoyl-sn-glycerol 3-phosphate [periplasm]. Phosphatidate transport via ABC system (n-C14:0, periplasm), encoded by WP_075774020.1.
- ATP [cytosol] + H2O [cytosol] + 1,2-ditetradec-7-enoyl-sn-glycerol 3-phosphate [cytosol] → ADP [cytosol] + H+ [cytosol] + Phosphate [cytosol] + 1,2-ditetradec-7-enoyl-sn-glycerol 3-phosphate [periplasm]. Phosphatidate transport via ABC system (n-C14:1, periplasm), encoded by WP_075774020.1.
- ATP [cytosol] + H2O [cytosol] + 1,2-dihexadecanoyl-sn-glycerol 3-phosphate [cytosol] → ADP [cytosol] + H+ [cytosol] + Phosphate [cytosol] + 1,2-dihexadecanoyl-sn-glycerol 3-phosphate [periplasm]. Phosphatidate transport via ABC system (n-C16:0, periplasm), encoded by WP_075774020.1.
- ATP [cytosol] + H2O [cytosol] + 1,2-dihexadec-9-enoyl-sn-glycerol 3-phosphate [cytosol] → ADP [cytosol] + H+ [cytosol] + Phosphate [cytosol] + 1,2-dihexadec-9-enoyl-sn-glycerol 3-phosphate [periplasm]. Phosphatidate transport via ABC system (n-C16:1, periplasm), encoded by WP_075774020.1.
- ATP [cytosol] + H2O [cytosol] + 1,2-dioctadecanoyl-sn-glycerol 3-phosphate [cytosol] → ADP [cytosol] + H+ [cytosol] + Phosphate [cytosol] + 1,2-dioctadecanoyl-sn-glycerol 3-phosphate [periplasm]. Phosphatidate transport via ABC system (n-C18:0, periplasm), encoded by WP_075774020.1.
- ATP [cytosol] + H2O [cytosol] + 1,2-dioctadec-11-enoyl-sn-glycerol 3-phosphate [cytosol] → ADP [cytosol] + H+ [cytosol] + Phosphate [cytosol] + 1,2-dioctadec-11-enoyl-sn-glycerol 3-phosphate [periplasm]. Phosphatidate transport via ABC system (n-C18:1, periplasm), encoded by WP_075774020.1.
- Sodium [periplasm] + Phenylacetic acid [periplasm] ⇌ Sodium [cytosol] + Phenylacetic acid [cytosol]. Phenylacetic acid transport via sodium symport MSF, no gene assigned.
- ATP [cytosol] + H2O [cytosol] + Phosphatidylethanolamine (didodecanoyl, n-C12:0) [cytosol] → ADP [cytosol] + H+ [cytosol] + Phosphate [cytosol] + Phosphatidylethanolamine (didodecanoyl, n-C12:0) [periplasm]. Phosphatidylethanolamine transport via ABC system (n-C12:0, periplasm), encoded by WP_075774020.1 or WP_075776067.1.
- ATP [cytosol] + H2O [cytosol] + Phosphatidylethanolamine (ditetradecanoyl, n-C14:0) [cytosol] → ADP [cytosol] + H+ [cytosol] + Phosphate [cytosol] + Phosphatidylethanolamine (ditetradecanoyl, n-C14:0) [periplasm]. Phosphatidylethanolamine transport via ABC system (n-C14:0, periplasm), encoded by WP_075774020.1.
- ATP [cytosol] + H2O [cytosol] + Phosphatidylethanolamine (ditetradec-7-enoyl, n-C14:1) [cytosol] → ADP [cytosol] + H+ [cytosol] + Phosphate [cytosol] + Phosphatidylethanolamine (ditetradec-7-enoyl, n-C14:1) [periplasm]. Phosphatidylethanolamine transport via ABC system (n-C14:1, periplasm), encoded by WP_075774020.1.
- ATP [cytosol] + H2O [cytosol] + Phosphatidylethanolamine (dihexadecanoyl, n-C16:0) [cytosol] → ADP [cytosol] + H+ [cytosol] + Phosphate [cytosol] + Phosphatidylethanolamine (dihexadecanoyl, n-C16:0) [periplasm]. Phosphatidylethanolamine transport via ABC system (n-C16:0, periplasm), encoded by WP_075774020.1 or WP_075776067.1.
- ATP [cytosol] + H2O [cytosol] + Phosphatidylethanolamine (dihexadec-9enoyl, n-C16:1) [cytosol] → ADP [cytosol] + H+ [cytosol] + Phosphate [cytosol] + Phosphatidylethanolamine (dihexadec-9enoyl, n-C16:1) [periplasm]. Phosphatidylethanolamine transport via ABC system (n-C16:1, periplasm), encoded by WP_075774020.1 or WP_075776067.1.
- ATP [cytosol] + H2O [cytosol] + Phosphatidylethanolamine (dioctadecanoyl, n-C18:0) [cytosol] → ADP [cytosol] + H+ [cytosol] + Phosphate [cytosol] + Phosphatidylethanolamine (dioctadecanoyl, n-C18:0) [periplasm]. Phosphatidylethanolamine transport via ABC system (n-C18:0, periplasm), encoded by WP_075774020.1 or WP_075776067.1.
- ATP [cytosol] + H2O [cytosol] + Phosphatidylethanolamine (dioctadec-11-enoyl, n-C18:1) [cytosol] → ADP [cytosol] + H+ [cytosol] + Phosphate [cytosol] + Phosphatidylethanolamine (dioctadec-11-enoyl, n-C18:1) [periplasm]. Phosphatidylethanolamine transport via ABC system (n-C18:1, periplasm), encoded by WP_075774020.1 or WP_075776067.1.
- ATP [cytosol] + H2O [cytosol] + Phosphatidylglycerol (didodecanoyl, n-C12:0) [cytosol] → ADP [cytosol] + H+ [cytosol] + Phosphate [cytosol] + Phosphatidylglycerol (didodecanoyl, n-C12:0) [periplasm]. Phosphatidylglycerol transport via ABC system (n-C12:0, periplasm), encoded by WP_075774020.1.
- ATP [cytosol] + H2O [cytosol] + Phosphatidylglycerol (ditetradecanoyl, n-C14:0) [cytosol] → ADP [cytosol] + H+ [cytosol] + Phosphate [cytosol] + Phosphatidylglycerol (ditetradecanoyl, n-C14:0) [periplasm]. Phosphatidylglycerol transport via ABC system (n-C14:0, periplasm), encoded by WP_075774020.1.
- ATP [cytosol] + H2O [cytosol] + Phosphatidylglycerol (ditetradec-7-enoyl, n-C14:1) [cytosol] → ADP [cytosol] + H+ [cytosol] + Phosphate [cytosol] + Phosphatidylglycerol (ditetradec-7-enoyl, n-C14:1) [periplasm]. Phosphatidylglycerol transport via ABC system (n-C14:1, periplasm), encoded by WP_075774020.1.
- ATP [cytosol] + H2O [cytosol] + Phosphatidylglycerol (dihexadecanoyl, n-C16:0) [cytosol] → ADP [cytosol] + H+ [cytosol] + Phosphate [cytosol] + Phosphatidylglycerol (dihexadecanoyl, n-C16:0) [periplasm]. Phosphatidylglycerol transport via ABC system (n-C16:0, periplasm), encoded by WP_075774020.1.
- ATP [cytosol] + H2O [cytosol] + Phosphatidylglycerol (dihexadec-9-enoyl, n-C16:1) [cytosol] → ADP [cytosol] + H+ [cytosol] + Phosphate [cytosol] + Phosphatidylglycerol (dihexadec-9-enoyl, n-C16:1) [periplasm]. Phosphatidylglycerol transport via ABC system (n-C16:1, periplasm), encoded by WP_075774020.1.
- ATP [cytosol] + H2O [cytosol] + Phosphatidylglycerol (dioctadecanoyl, n-C18:0) [cytosol] → ADP [cytosol] + H+ [cytosol] + Phosphate [cytosol] + Phosphatidylglycerol (dioctadecanoyl, n-C18:0) [periplasm]. Phosphatidylglycerol transport via ABC system (n-C18:0, periplasm), encoded by WP_075774020.1.
- ATP [cytosol] + H2O [cytosol] + Phosphatidylglycerol (dioctadec-11-enoyl, n-C18:1) [cytosol] → ADP [cytosol] + H+ [cytosol] + Phosphate [cytosol] + Phosphatidylglycerol (dioctadec-11-enoyl, n-C18:1) [periplasm]. Phosphatidylglycerol transport via ABC system (n-C18:1, periplasm), encoded by WP_075774020.1.
- ATP [cytosol] + H2O [cytosol] + Phosphatidylglycerophosphate (didodecanoyl, n-C12:0) [cytosol] → ADP [cytosol] + H+ [cytosol] + Phosphate [cytosol] + Phosphatidylglycerophosphate (didodecanoyl, n-C12:0) [periplasm]. Phosphatidylglycerophosphate transport via ABC system (n-C12:0, periplasm), encoded by WP_075774020.1 or WP_075776067.1.
- ATP [cytosol] + H2O [cytosol] + Phosphatidylglycerophosphate (ditetradecanoyl, n-C14:0) [cytosol] → ADP [cytosol] + H+ [cytosol] + Phosphate [cytosol] + Phosphatidylglycerophosphate (ditetradecanoyl, n-C14:0) [periplasm]. Phosphatidylglycerophosphate transport via ABC system (n-C14:0, periplasm), encoded by WP_075774020.1.
- ATP [cytosol] + H2O [cytosol] + Phosphatidylglycerophosphate (ditetradec-7-enoyl, n-C14:1) [cytosol] → ADP [cytosol] + H+ [cytosol] + Phosphate [cytosol] + Phosphatidylglycerophosphate (ditetradec-7-enoyl, n-C14:1) [periplasm]. Phosphatidylglycerophosphate transport via ABC system (n-C14:1, periplasm), encoded by WP_075774020.1.
- ATP [cytosol] + H2O [cytosol] + Phosphatidylglycerophosphate (dihexadecanoyl, n-C16:0) [cytosol] → ADP [cytosol] + H+ [cytosol] + Phosphate [cytosol] + Phosphatidylglycerophosphate (dihexadecanoyl, n-C16:0) [periplasm]. Phosphatidylglycerophosphate transport via ABC system (n-C16:0, periplasm), encoded by WP_075774020.1 or WP_075776067.1.
- ATP [cytosol] + H2O [cytosol] + Phosphatidylglycerophosphate (dihexadec-9-enoyl, n-C16:1) [cytosol] → ADP [cytosol] + H+ [cytosol] + Phosphate [cytosol] + Phosphatidylglycerophosphate (dihexadec-9-enoyl, n-C16:1) [periplasm]. Phosphatidylglycerophosphate transport via ABC system (n-C16:1, periplasm), encoded by WP_075774020.1 or WP_075776067.1.
- ATP [cytosol] + H2O [cytosol] + Phosphatidylglycerophosphate (dioctadecanoyl, n-C18:0) [cytosol] → ADP [cytosol] + H+ [cytosol] + Phosphate [cytosol] + Phosphatidylglycerophosphate (dioctadecanoyl, n-C18:0) [periplasm]. Phosphatidylglycerophosphate transport via ABC system (n-C18:0, periplasm), encoded by WP_075774020.1 or WP_075776067.1.
- ATP [cytosol] + H2O [cytosol] + Phosphatidylglycerophosphate (dioctadec-11-enoyl, n-C18:1) [cytosol] → ADP [cytosol] + H+ [cytosol] + Phosphate [cytosol] + Phosphatidylglycerophosphate (dioctadec-11-enoyl, n-C18:1) [periplasm]. Phosphatidylglycerophosphate transport via ABC system (n-C18:1, periplasm), encoded by WP_075774020.1 or WP_075776067.1.
- 3 Sodium [periplasm] + Phosphate [periplasm] → 3 Sodium [cytosol] + Phosphate [cytosol]. Phosphate transport in via three Na+ symporter (periplasm), encoded by WP_075776982.1.
- H+ [periplasm] + Propionate (n-C3:0) [periplasm] → H+ [cytosol] + Propionate (n-C3:0) [cytosol]. H+/Propionate symporter (periplasm), encoded by WP_075774061.1.
- Sodium [periplasm] + Propionate (n-C3:0) [periplasm] → Sodium [cytosol] + Propionate (n-C3:0) [cytosol]. Na+/Propionate symporter (periplasm), encoded by WP_075774061.1.
- ATP [cytosol] + H2O [cytosol] + L-Proline [periplasm] → ADP [cytosol] + H+ [cytosol] + Phosphate [cytosol] + L-Proline [cytosol]. L-proline transport via ABC system (periplasm), encoded by (WP_075775540.1 and WP_075775542.1 and WP_075775543.1) or (WP_075775956.1 and WP_075775957.1 and WP_075775958.1 and WP_075775959.1).
- H+ [periplasm] + L-Proline [periplasm] ⇌ H+ [cytosol] + L-Proline [cytosol]. L-proline reversible transport via proton symport (periplasm), encoded by WP_077701390.1.
- ATP [cytosol] + H2O [cytosol] + L-Prolinylglycine [periplasm] → ADP [cytosol] + H+ [cytosol] + Phosphate [cytosol] + L-Prolinylglycine [cytosol]. L-Prolinylglycine (Pro-Gly) transport via ABC system (periplasm), encoded by WP_075774989.1 and WP_075774990.1 and WP_075774991.1 and WP_075774992.1 and WP_075774993.1.
- ATP [cytosol] + H2O [cytosol] + Putrescine [periplasm] → ADP [cytosol] + H+ [cytosol] + Phosphate [cytosol] + Putrescine [cytosol]. Putrescine transport via ABC system (periplasm) (EC 3.6.3.31), encoded by WP_075775177.1 or (WP_075774834.1 and WP_075775109.1 and WP_075776508.1 and WP_075777098.1) or (WP_075774834.1 and WP_075775177.1 and WP_075776508.1 and WP_075777098.1) or (WP_075774835.1 and WP_075775177.1 and WP_075776356.1 and WP_075776508.1) or (WP_075775177.1 and WP_075776508.1 and WP_075777097.1 and WP_075777098.1) or (WP_075776248.1 and WP_075776249.1 and WP_075776251.1 and WP_075776252.1).
- H+ [periplasm] + Pyruvate [periplasm] ⇌ H+ [cytosol] + Pyruvate [cytosol]. Pyruvate reversible transport via proton symport (periplasm), encoded by WP_075774061.1.
- Sodium [periplasm] + Pyruvate [periplasm] → Sodium [cytosol] + Pyruvate [cytosol]. Pyruvate transport via sodium symport, encoded by WP_075774061.1.
- ATP [cytosol] + H2O [cytosol] + D-Ribose [periplasm] → ADP [cytosol] + H+ [cytosol] + Phosphate [cytosol] + D-Ribose [cytosol]. D-ribose transport via ABC system (periplasm) (EC 3.6.3.17), encoded by WP_077701128.1 or (WP_075774351.1 and WP_075776408.1 and WP_075776523.1).
- ATP [cytosol] + H2O [cytosol] + Salmochelin-S4 [cytosol] → ADP [cytosol] + H+ [cytosol] + Phosphate [cytosol] + Salmochelin-S4 [periplasm]. Salmochelin S4 transport via ABC system periplasm, encoded by WP_075774791.1 or WP_088727706.1.
- ATP [cytosol] + H2O [cytosol] + Spermidine [periplasm] → ADP [cytosol] + H+ [cytosol] + Phosphate [cytosol] + Spermidine [cytosol]. Spermidine transport via ABC system (periplasm) (EC 3.6.3.31), encoded by (WP_075774835.1 and WP_075775177.1 and WP_075776356.1 and WP_075776508.1) or (WP_075775177.1 and WP_075776508.1 and WP_075777097.1 and WP_075777098.1) or (WP_075776248.1 and WP_075776249.1 and WP_075776251.1 and WP_075776252.1).
- ATP [cytosol] + H2O [cytosol] + Sulfoacetate [periplasm] → ADP [cytosol] + H+ [cytosol] + Phosphate [cytosol] + Sulfoacetate [cytosol]. Sulfoacetate transport via ABC system (periplasm), no gene assigned.
- D-tartrate [periplasm] ⇌ D-tartrate [cytosol]. D Tartrate facilitated transport periplasm, no gene assigned.
- ATP [cytosol] + H2O [cytosol] + Taurine [periplasm] → ADP [cytosol] + H+ [cytosol] + Phosphate [cytosol] + Taurine [cytosol]. Taurine transport via ABC system (periplasm) (EC 3.6.3.36), encoded by WP_075774703.1 and WP_075774704.1 and WP_075774705.1.
- L-Threonine [cytosol] + H+ [periplasm] → H+ [cytosol] + L-Threonine [periplasm]. L-threonine efflux transport via proton antiport (periplasm), encoded by WP_075775649.1 or WP_075776771.1.
- H+ [periplasm] + L-Tyrosine [periplasm] ⇌ H+ [cytosol] + L-Tyrosine [cytosol]. L-tyrosine reversible transport via proton symport (periplasm), encoded by WP_077701315.1.
- Urea [periplasm] ⇌ Urea [cytosol]. Urea transport via facilitate diffusion (periplasm), no gene assigned.
- ATP [cytosol] + H2O [cytosol] + L-Valine [periplasm] → ADP [cytosol] + H+ [cytosol] + Phosphate [cytosol] + L-Valine [cytosol]. L-valine transport via ABC system (periplasm), encoded by (WP_075775956.1 and WP_075775957.1 and WP_075775958.1 and WP_075775959.1) or (WP_075775124.1 and WP_075775412.1 and WP_075777428.1 and WP_075777429.1 and WP_075777430.1).
- H+ [periplasm] + Vanillate [periplasm] ⇌ H+ [cytosol] + Vanillate [cytosol]. Vanillateproton symport transport, encoded by WP_075776801.1.
- H+ [periplasm] + Vanillin [periplasm] ⇌ H+ [cytosol] + Vanillin [cytosol]. Vanillinproton symport transport, encoded by WP_075776801.1.
- ATP [cytosol] + H2O [cytosol] + D-Xylose [periplasm] → ADP [cytosol] + H+ [cytosol] + Phosphate [cytosol] + D-Xylose [cytosol]. D-xylose transport via ABC system (periplasm), encoded by WP_075777067.1 and WP_075777068.1 and WP_075777069.1.
- H+ [periplasm] + D-Xylose [periplasm] → H+ [cytosol] + D-Xylose [cytosol]. D-xylose transport in via proton symport (periplasm), encoded by WP_075777581.1.
- L-Arabinose [periplasm] + H+ [periplasm] ⇌ L-Arabinose [cytosol] + H+ [cytosol]. L-arabinose transport via proton symport (periplasm), encoded by WP_075777006.1.
- L-Arabinose [cytosol] + H+ [periplasm] → H+ [cytosol] + L-Arabinose [periplasm]. L-arabinose transport via proton antiport (periplasm), encoded by WP_075775942.1.
- ATP [cytosol] + H2O [cytosol] + L-Arginine [periplasm] → ADP [cytosol] + L-Arginine [cytosol] + H+ [cytosol] + Phosphate [cytosol]. L-arginine transport via ABC system (periplasm) (EC 3.6.3.21), encoded by (WP_075774012.1 and WP_075774013.1) or (WP_075775956.1 and WP_075775957.1 and WP_075775958.1 and WP_075775959.1).
- L-Arginine [cytosol] + H+ [periplasm] → H+ [cytosol] + L-Arginine [periplasm]. L-arginine transport out via proton antiport (cytoplasm to periplasm), encoded by WP_075775732.1.
- D-Carnitine [periplasm] + H+ [periplasm] ⇌ D-Carnitine [cytosol] + H+ [cytosol]. D-carnitine outward transport (H+ antiport), encoded by WP_077701390.1.
- D-Carnitine [cytosol] + L-Carnitine [periplasm] → L-Carnitine [cytosol] + D-Carnitine [periplasm]. L-carnitine/D-carnitine antiporter (periplasm), no gene assigned.
- ATP [cytosol] + L-Cysteine [cytosol] + H2O [cytosol] → ADP [cytosol] + H+ [cytosol] + Phosphate [cytosol] + L-Cysteine [periplasm]. L-cysteine export via ABC system (cytoplasm to periplasm) (EC 3.6.3.21), encoded by (WP_075776877.1 and WP_077701452.1) or (WP_075777183.1 and WP_077701334.1) or (WP_075777183.1 and WP_077701452.1).
- ATP [cytosol] + H2O [cytosol] + L-Cysteine [periplasm] → ADP [cytosol] + L-Cysteine [cytosol] + H+ [cytosol] + Phosphate [cytosol]. L-cysteine uptake via ABC system (periplasm) (EC 3.6.3.21), encoded by WP_075774009.1 and WP_075774679.1 and WP_075777510.1.
- L-Cysteine [cytosol] → L-Cysteine [periplasm]. L-cysteine export via facilitated transport, encoded by WP_075776542.1.
- H+ [periplasm] + D Arabinose [periplasm] → H+ [cytosol] + D Arabinose [cytosol]. D-arabinose transport via proton symport (periplasm), encoded by WP_075777006.1.
- H+ [periplasm] + D Arabinose [cytosol] → H+ [cytosol] + D Arabinose [periplasm]. D-arabinose transport via proton antiport (periplasm), encoded by WP_075774240.1.
- ATP [cytosol] + Reduced glutathione [cytosol] + H2O [cytosol] → ADP [cytosol] + H+ [cytosol] + Phosphate [cytosol] + Reduced glutathione [periplasm]. Glutathione export via ABC system (cytoplasm to periplasm), encoded by (WP_075776877.1 and WP_077701452.1) or (WP_075777183.1 and WP_077701334.1) or (WP_075777183.1 and WP_077701452.1).
- ATP [cytosol] + H2O [cytosol] + Reduced glutathione [periplasm] → ADP [cytosol] + Reduced glutathione [cytosol] + H+ [cytosol] + Phosphate [cytosol]. Reduced glutathione via ABC system (periplasm), encoded by WP_075776567.1 and WP_075776626.1 and WP_075777258.1 and WP_075777259.1.
- H+ [cytosol] + Indole [cytosol] → H+ [periplasm] + Indole [periplasm]. Indole transport via proton symport, irreversible (periplasm), encoded by WP_075776283.1 or (WP_075776065.1 and WP_075776282.1).
- H+ [periplasm] + Indole [periplasm] ⇌ H+ [cytosol] + Indole [cytosol]. Indole transport via proton symport, reversible (periplasm), no gene assigned.
- Lactose [cytosol] + H+ [periplasm] → H+ [cytosol] + Lactose [periplasm]. Lactose transport via proton aniport (periplasm), encoded by WP_075775942.1.
- H+ [periplasm] + Lactose [periplasm] ⇌ H+ [cytosol] + Lactose [cytosol]. Lactose transport via proton symport (periplasm), no gene assigned.
- ATP [cytosol] + H2O [cytosol] + L-Lysine [periplasm] → ADP [cytosol] + H+ [cytosol] + L-Lysine [cytosol] + Phosphate [cytosol]. L-lysine transport via ABC system (periplasm) (EC 3.6.3.21), encoded by WP_075774012.1 and WP_075774013.1.
- L-Lysine [cytosol] + H+ [periplasm] → H+ [cytosol] + L-Lysine [periplasm]. L-lysine transport out via proton antiport (cytoplasm to periplasm), encoded by WP_075774499.1 or WP_075775732.1.
- H+ [periplasm] + Melibiose [periplasm] → H+ [cytosol] + Melibiose [cytosol]. Melibiose transport in via symport (periplasm), no gene assigned.
- Melibiose [cytosol] + H+ [periplasm] → H+ [cytosol] + Melibiose [periplasm]. Melibiose transport in via antiport (periplasm), encoded by WP_075775942.1.

Genes: WP_075774061.1, WP_088721693.1, WP_075774989.1, WP_075774990.1, WP_075774991.1, WP_075774992.1, WP_075774993.1, WP_075777006.1, WP_075775942.1, WP_075774012.1, WP_075774013.1, WP_075775956.1, WP_075775957.1, WP_075775958.1, WP_075775959.1, WP_075775732.1, WP_075774703.1, WP_075774704.1, WP_075774705.1, WP_075774666.1, WP_075774674.1, WP_075774675.1, WP_075774676.1, WP_075774677.1, WP_075773860.1, WP_075774866.1, WP_077701390.1, WP_075776877.1, WP_077701452.1, WP_075777183.1, WP_077701334.1, WP_075774009.1, WP_075774679.1, WP_075777510.1, WP_075776542.1, WP_075774240.1, WP_075774791.1, WP_088727706.1, WP_075774142.1, WP_075774143.1, WP_075774144.1, WP_075774334.1, WP_075776400.1, WP_075774236.1, WP_075774689.1, WP_075774690.1, WP_077701197.1, WP_075775540.1, WP_075775542.1, WP_075775543.1, WP_075776567.1, WP_075776626.1, WP_075777258.1, WP_075777259.1, WP_075775124.1, WP_075775412.1, WP_075777428.1, WP_075777429.1, WP_075777430.1, WP_075776283.1, WP_075776065.1, WP_075776282.1, WP_075774020.1, WP_075774499.1, WP_075774424.1, WP_075777303.1, WP_075777247.1, WP_075776067.1, WP_075776982.1, WP_075775177.1, WP_075774834.1, WP_075775109.1, WP_075776508.1, WP_075777098.1, WP_075774835.1, WP_075776356.1, WP_075777097.1, WP_075776248.1, WP_075776249.1, WP_075776251.1, WP_075776252.1, WP_077701128.1, WP_075774351.1, WP_075776408.1, WP_075776523.1, WP_075775649.1, WP_075776771.1, WP_077701315.1, WP_075776801.1, WP_075777067.1, WP_075777068.1, WP_075777069.1, WP_075777581.1